LPS lipid A biosynthesis in Bisgaardia hudsonensis

Class: Bacterial outer membrane biogenesis. Proteins placed by automatic annotation (unreviewed entries).

Member: glucosamine-1-phosphate N-acetyltransferase (EC 2.3.1.157); UDP-N-acetylglucosamine diphosphorylase (EC 2.7.7.23). Genes: glmU (EV697_10429, A0A4R2MXQ6)
  alpha-D-glucosamine 1-phosphate + acetyl-CoA = N-acetyl-alpha-D-glucosamine 1-phosphate + CoA + H(+) [RHEA:13725]
  N-acetyl-alpha-D-glucosamine 1-phosphate + UTP + H(+) = UDP-N-acetyl-alpha-D-glucosamine + diphosphate [RHEA:13509]
Member: UDP-3-O-(3-hydroxymyristoyl)glucosamine N-acyltransferase (EC 2.3.1.191). Genes: lpxD (EV697_101311, A0A4R2N2S9)
  a UDP-3-O-[(3R)-3-hydroxyacyl]-alpha-D-glucosamine + a (3R)-hydroxyacyl-[ACP] = a UDP-2-N,3-O-bis[(3R)-3-hydroxyacyl]-alpha-D-glucosamine + holo-[ACP] + H(+) [RHEA:53836]
Member: lipid-A-disaccharide synthase (EC 2.4.1.182). Genes: lpxB (EV697_101314, A0A4R2N2U0)
  a lipid X + a UDP-2-N,3-O-bis[(3R)-3-hydroxyacyl]-alpha-D-glucosamine = a lipid A disaccharide + UDP + H(+) [RHEA:67828]
